Idiomarina loihiensis QJJ-861
=============================

Carbohydrate-active enzymes of this genome, by CAZy family (locus or protein name [GenBank protein]).
Taxonomy ID: 135577
Lineage: cellular organisms; Bacteria; Pseudomonadati; Pseudomonadota; Gammaproteobacteria; Alteromonadales; Idiomarinaceae; Idiomarina
Glycoside Hydrolases (GH) in 10 proteins; GlycosylTransferases (GT) in 16 proteins; Carbohydrate Esterases (CE) in 1 proteins; Carbohydrate-Binding Modules (CBM) in 1 proteins

GH3
  LG317_04870 (NagZ) [XKG35494.1]
GH23
  LG317_00060 [XKG34600.1]
  LG317_08220 [XKG33718.1]
  LG317_02945 (MltF) [XKG35139.1]
  LG317_01000 [XKG34775.1]
GH73
  LG317_03645 (FlgJ) [XKG35267.1]
GH103
  LG317_08980 [XKG33848.1]
  LG317_04650 (MltB) [XKG35456.1]
GHnc
  LG317_06465 [XKG33384.1]
  LG317_08450 [XKG33759.1]
GT1
  LG317_08820 [XKG33820.1]
GT2
  LG317_02725 [XKG35096.1]
  LG317_05850 [XKG35686.1]
GT4
  LG317_02765 [XKG35103.1]
  LG317_00715 [XKG34721.1]
  LG317_02585 [XKG35068.1]
GT19
  LG317_05280 (LpxB) [XKG35575.1]
GT25
  LG317_02590 [XKG35069.1]
GT28
  LG317_02175 (MurG) [XKG34990.1]
GT30
  LG317_09830 [XKG34006.1]
GT51
  LG317_12165 [XKG34450.1]
  LG317_11100 (MrcB) [XKG34250.1]
GT119
  LG317_02170 (FtsW) [XKG34989.1]
  LG317_04655 (RodA) [XKG35457.1]
GTnc
  LG317_03710 (PseG) [XKG35280.1]
  LG317_02735 [XKG35098.1]
CE11
  LG317_02205 (LpxC) [XKG34995.1]
CBM50
  LG317_05635 [XKG35644.1]